# Streptomycin biosynthesis - Marinomonas pontica
KEGG pathway mpon00521
Organism: Marinomonas pontica (Prokaryotes > Bacteria > other Gammaproteobacteria > Marinomonas)
Projected from a reference pathway through KEGG orthologs, so not all of it need apply to this organism.
Only part of this genome's gene assignments is listed here.
Class: Metabolism > Biosynthesis of other secondary metabolites

Streptomycin is an aminocyclitol-aminoglycoside antibiotic produced by Streptomyces griseus. Streptomycin consists of aminocyclitol (streptidine), 6-deoxyhexose (streptose), and N-methyl-L-glucosamine moieties, which are formed by independent biosynthetic pathways. All of the moieties are derived from D-glucose. The streptidine moiety is synthesized via myo-inositol, which is then oxidized at C-1 and transaminated to give scyllo-inosamine. After phosphorylation, the compound is transamidinated by arginine. The same procedure is repeated at the C-3 position. The streptose moiety is made from D-glucose via a dTDP-glucose pathway. The exact biosynthetic route for the N-methyl-L-glucosamine moiety is unknown, though the biosynthetic gene cluster have been proposed.

Reactions:
- dTDP-4-dehydro-beta-L-rhamnose => dTDP-L-rhamnose. dTDP-L-rhamnose + NADP+ <=> dTDP-4-dehydro-beta-L-rhamnose + NADPH + H+ (R02777, EC 1.1.1.133). Catalysed by dTDP-4-dehydrorhamnose reductase: MACH16_24520.
- D-Glucose 1-phosphate <=> D-Glucose 6-phosphate (R08639, EC 5.4.2.2). Catalysed by phosphoglucomutase: pgm (MACH16_15170).
- 1D-myo-Inositol 3-phosphate => myo-Inositol. 1D-myo-Inositol 3-phosphate + H2O <=> myo-Inositol + Orthophosphate (R01187, EC 3.1.3.25). Catalysed by myo-inositol-1(or 4)-monophosphatase: MACH16_24570, MACH16_26510.
- myo-Inositol => 2,4,6/3,5-Pentahydroxycyclohexanone. myo-Inositol + NAD+ <=> 2,4,6/3,5-Pentahydroxycyclohexanone + NADH + H+ (R01183, EC 1.1.1.18). Catalysed by myo-inositol 2-dehydrogenase / D-chiro-inositol 1-dehydrogenase: MACH16_11340, iolG (MACH16_29300).
- D-Glucose => D-Glucose 6-phosphate. ATP + D-Glucose <=> ADP + D-Glucose 6-phosphate (R00299, EC 2.7.1.2). Catalysed by glucokinase: glk (MACH16_25260).
